Methionine and cysteine metabolism in Burkholderia cenocepacia MC0 3
Subsystem of AGORA2 Burkholderia cenocepacia MC0 3, a genome-scale metabolic model of Burkholderia cenocepacia MC0 3, version 2.01. It holds 30 reactions and 60 genes.

- Acetyl-CoA + L-homoserine ⇌ O-Acetyl-L-homoserine + CoA in the cytosol. homoserine O-trans-acetylase (EC 2.3.1.31), encoded by 406425.4.3241.peg or 406425.4.3242.peg.
- O-Acetyl-L-homoserine + Hydrogen sulfide → Acetate + H+ + L-homocysteine in the cytosol. O-acetylhomoserine (thiol)-lyase (EC 2.5.1.49), encoded by 406425.4.3291.peg or 406425.4.4141.peg or 406425.4.4839.peg or 406425.4.5133.peg.
- O-Acetyl-L-homoserine + Reduced thioredoxin + thiosulfate(2-) ⇌ Acetate + H+ + L-homocysteine + Sulfite + Oxidized thioredoxin in the cytosol. O-Acetyl-L-homoserine acetate-lyase (EC 2.5.1.49), encoded by BCENMC03_RS19360 or BCENMC03_RS16020 or BCENMC03_RS34035 or BCENMC03_RS18020.
- O-Acetyl-L-serine + Reduced thioredoxin + thiosulfate(2-) ⇌ Acetate + L-cysteine + H+ + Sulfite + Oxidized thioredoxin in the cytosol. cysteine synthase (Thiosulfate) (EC 2.5.1.47), encoded by WP_012336926.1 or BCENMC03_RS32055.
- L-cysteine + H2O → Hydrogen sulfide + Ammonium + Pyruvate in the cytosol. Cysteine Desulfhydrase (EC 4.4.1.1), encoded by BCENMC03_RS09095 or WP_012328610.1.
- O-Acetyl-L-serine + Hydrogen sulfide → Acetate + L-cysteine + H+ in the cytosol. cysteine synthase (EC 2.5.1.47), encoded by 406425.4.1044_7.peg or 406425.4.3730_5.peg.
- Hydrogen sulfide + O-Succinyl-L-homoserine → H+ + L-homocysteine + Succinate in the cytosol. O-succinylhomoserine lyase (H2S), irreversible (EC 4.2.99.9), encoded by BCENMC03_RS18020 or BLS50_RS20865 [WP_011694679.1] or BCENMC03_RS19360.
- S-Adenosyl-L-homocysteine + H2O ⇌ Adenosine + L-homocysteine in the cytosol. Adenosylhomocysteinase (EC 3.3.1.1), encoded by (BCENMC03_RS01295 or ahcY [WP_012327710.1]) or (BCENMC03_RS28800 or BCENMC03_RS21215 or WP_012329144.1 or BCENMC03_RS02485 or BCENMC03_RS27760 or WP_011547566.1).
- L-homocysteine + L-serine → L-cystathionine + H2O in the cytosol. Cystathionine Beta-Synthase (EC 4.2.1.22), encoded by 406425.4.1044_7.peg or 406425.4.3730_5.peg.
- L-cystathionine + H2O → L-homocysteine + Ammonium + Pyruvate in the cytosol. cystathionine b-lyase (EC 4.4.1.8), encoded by 406425.4.1859_18.peg.
- S-Adenosyl-L-methionine + L-homocysteine → S-Adenosyl-L-homocysteine + H+ + L-methionine in the cytosol. homocysteine S-methyltransferase (EC 2.1.1.10), encoded by 406425.4.4142.peg.
- 5 Methyltetrahydropteroyltri L glutamate + S-Adenosyl-L-homocysteine + H+ ⇌ S-Adenosyl-L-methionine + Tetrahydropteroyltri L glutamate in the cytosol. Methyltransferase (EC 2.1.1.-), encoded by BCENMC03_RS25035 or WP_012339390.1.
- S-Adenosyl-L-methionine + (S)-Coclaurine ⇌ S-Adenosyl-L-homocysteine + H+ + (S)-N-Methylcoclaurine in the cytosol. S-adenosyl-L-methionine:(S)-coclaurine-N-methyltransferase, encoded by WP_012338830.1 or BCENMC03_RS20805.
- S-Adenosyl-L-homocysteine + H2O ⇌ Adenine + S-Ribosyl-L-homocysteine in the cytosol. S-adenosylhomocysteine nucleosidase reversible (EC 3.2.2.9), encoded by BCENMC03_RS07230 and BCENMC03_RS07230.
- S-Adenosyl-L-methionine + myo-inositol ⇌ 1-O-Methyl-myo-inositol + S-Adenosyl-L-homocysteine + H+ in the cytosol. S-Adenosyl-L-methionine:myo-inositol 1-O-methyltransferase, encoded by WP_012327562.1.
- S-Adenosyl-L-methionine + Nalpha,Nalpha-Dimethyl-L-histidine ⇌ S-Adenosyl-L-homocysteine + H+ + Nalpha,Nalpha,Nalpha-Trimethyl-L-histidine in the cytosol. S-Adenosyl-L-methionine:Nalpha,Nalpha-dimethyl-L-histidine Nalpha-methyltransferase, encoded by WP_012327562.1.
- 3 S-Adenosyl-L-methionine ⇌ 3 5-Methylthioadenosine + 4 H+ + Nicotianamine in the cytosol. S-adenosyl-L-methionine:S-adenosyl-L-methionine 3-amino-3-carboxypropyltransferase, encoded by WP_012336926.1 or BCENMC03_RS32055.
- ATP + H2O + L-methionine → S-Adenosyl-L-methionine + phosphate + Diphosphate in the cytosol. Methionine Adenosyltransferase (EC 2.5.1.6), encoded by BCENMC03_RS15685.
- L-Methionine Sulfoxide + Reduced thioredoxin ⇌ H2O + L-methionine + Oxidized thioredoxin in the cytosol. L-methionine-S-oxide reductase, reversible (EC 1.8.4.13, 1.8.4.14), encoded by BCENMC03_RS33625 or BCENMC03_RS13165.
- L-homocysteine + S-Methyl-L-methionine → H+ + 2 L-methionine in the cytosol. Homocysteine Methyltransferase (EC 2.1.1.10), encoded by WP_012337273.1 or BCENMC03_RS34040.
- 5-Methyltetrahydrofolate + L-homocysteine → H+ + L-methionine + 5,6,7,8-Tetrahydrofolate in the cytosol. Methionine Synthase (EC 2.1.1.13), encoded by 406425.4.3041.peg or 406425.4.3042.peg.
- 5 Methyltetrahydropteroyltri L glutamate + L-homocysteine → L-methionine + Tetrahydropteroyltri L glutamate in the cytosol. 5 methyltetrahydropteroyltriglutamate homocysteine S methyltransferase (EC 2.1.1.14), encoded by 406425.4.6282_18.peg.
- 3-Sulfolactate ⇌ H+ + Pyruvate + Sulfite in the cytosol. 3-sulfolactate bisulfite-lyase, encoded by WP_012328325.1 or BLS50_RS26205 [WP_027805877.1] or WP_012337467.1 or gloA [WP_006477863.1] or BCENMC03_RS13850 or BCENMC03_RS18150 or WP_006476430.1 or WP_006498690.1.
- 3-mercaptopyruvate + Sulfite → Pyruvate + thiosulfate(2-) in the cytosol. 3-Mercaptopyruvate:Cyanide Sulfurtransferase (EC 2.8.1.2), encoded by BCENMC03_RS14930 or WP_006477646.1.
- 3-Mercaptolactate + NAD+ ⇌ H+ + 3-mercaptopyruvate + NADH in the cytosol. 3-Mercaptolactate:NAD+ Oxidoreductase (EC 1.1.1.27), encoded by BCENMC03_RS26325.
- hydrogen cyanide + 3-mercaptopyruvate → H+ + Pyruvate + thiocyanate in the cytosol. 3-Mercaptopyruvate Sulfurtransferase (EC 2.8.1.2), encoded by WP_006477646.1 or BCENMC03_RS14930.
- Phosphoadenosine phosphosulfate + Reduced thioredoxin → 2 H+ + adenosine 3,5-bismonophosphate(4-) + Sulfite + Oxidized thioredoxin in the cytosol. RE3009C, encoded by BCENMC03_RS12575 and BCENMC03_RS12575.
- Acetyl-CoA + L-serine → O-Acetyl-L-serine + CoA in the cytosol. Serine acetyltransferase (EC 2.3.1.30), encoded by 406425.4.2175_1.peg or 406425.4.5308_1.peg or 406425.4.5780_1.peg.
- 2-keto-4-methylthiobutyrate + L-glutamate → 2-Oxoglutarate + L-methionine in the cytosol. 2-keto-4-methylthiobutyrate transamination (EC 2.6.1.5, 2.6.1.57), encoded by BCENMC03_RS11405 or BCENMC03_RS00700.
- L-serine → Ammonium + Pyruvate in the cytosol. L-Serine Ammonia-Lyase Ec:4.3.1.17, encoded by (BCENMC03_RS25725 or BCENMC03_RS00810) and (BCENMC03_RS25725 or BCENMC03_RS00810).